AMP biosynthesis via de novo pathway in Corynebacterium cystitidis DSM 20524

Class: Purine metabolism. Proteins placed by automatic annotation (unreviewed entries).

Sub-pathway: AMP from IMP
Step 1 of 2: adenylosuccinate synthase (EC 6.3.4.4). Genes: purA (SAMN05661109_02049, A0A1H9V4P1)
  IMP + L-aspartate + GTP = N(6)-(1,2-dicarboxyethyl)-AMP + GDP + phosphate + 2 H(+) [RHEA:15753]
Step 2 of 2: adenylosuccinate lyase (EC 4.3.2.2). Genes: SAMN05661109_02611 (A0A1H9W938)
  N(6)-(1,2-dicarboxyethyl)-AMP = fumarate + AMP [RHEA:16853]
  (2S)-2-[5-amino-1-(5-phospho-beta-D-ribosyl)imidazole-4-carboxamido]succinate = 5-amino-1-(5-phospho-beta-D-ribosyl)imidazole-4-carboxamide + fumarate [RHEA:23920]
